Pathway: Fatty acid degradation - Pseudomonas protegens Pf-5
KEGG pathway pfl00071
Organism: Pseudomonas protegens Pf-5 (Prokaryotes > Bacteria > other Gammaproteobacteria > Pseudomonas)
Genes are placed on KEGG's reference pathway by orthology. The organism may not use every step.
Class: Metabolism > Lipid metabolism

beta-Oxidation (module M00087, complete in this genome)
1. Palmitoyl-CoA => trans-Hexadec-2-enoyl-CoA. Palmitoyl-CoA + FAD <=> trans-Hexadec-2-enoyl-CoA + FADH2 (R01279, EC 1.3.8.7, 1.3.8.8, 1.3.99.-). Catalysed by acyl-CoA dehydrogenase: PFL_1908, PFL_2648, acdA_1 (PFL_2712), PFL_3931; long-chain-acyl-CoA dehydrogenase: PFL_5084; acyl-CoA dehydrogenase: fadE (PFL_1769), fadE (PFL_2939).
2. trans-Hexadec-2-enoyl-CoA <=> (S)-3-Hydroxyhexadecanoyl-CoA. (S)-3-Hydroxyhexadecanoyl-CoA <=> trans-Hexadec-2-enoyl-CoA + H2O (R04738, EC 4.2.1.17). Catalysed by enoyl-CoA hydratase: fadB1x (PFL_3064); 3-hydroxyacyl-CoA dehydrogenase / enoyl-CoA hydratase / 3-hydroxybutyryl-CoA epimerase: PFL_1836; 3-hydroxyacyl-CoA dehydrogenase / enoyl-CoA hydratase / 3-hydroxybutyryl-CoA epimerase / enoyl-CoA isomerase: fadB (PFL_1940).
3. (S)-3-Hydroxyhexadecanoyl-CoA <=> 3-Oxopalmitoyl-CoA. (S)-3-Hydroxyhexadecanoyl-CoA + NAD+ <=> 3-Oxopalmitoyl-CoA + NADH + H+ (R04737, EC 1.1.1.35). Catalysed by 3-hydroxyacyl-CoA dehydrogenase / enoyl-CoA hydratase / 3-hydroxybutyryl-CoA epimerase: PFL_1836; 3-hydroxyacyl-CoA dehydrogenase / enoyl-CoA hydratase / 3-hydroxybutyryl-CoA epimerase / enoyl-CoA isomerase: fadB; 3-hydroxyacyl-CoA dehydrogenase: PFL_1479.
4. 3-Oxopalmitoyl-CoA <=> Tetradecanoyl-CoA + Acetyl-CoA. Tetradecanoyl-CoA + Acetyl-CoA <=> CoA + 3-Oxopalmitoyl-CoA (R03991, EC 2.3.1.16). Catalysed by acetyl-CoA acyltransferase: PFL_1478, fadA (PFL_1941), PFL_4330.
5. Tetradecanoyl-CoA => trans-Tetradec-2-enoyl-CoA. Tetradecanoyl-CoA + FAD <=> trans-Tetradec-2-enoyl-CoA + FADH2 (R03990, EC 1.3.8.7, 1.3.8.8, 1.3.99.-). Catalysed by acyl-CoA dehydrogenase: PFL_1908, PFL_2648, acdA_1, PFL_3931; long-chain-acyl-CoA dehydrogenase: PFL_5084; acyl-CoA dehydrogenase: fadE.
6. trans-Tetradec-2-enoyl-CoA <=> (S)-3-Hydroxytetradecanoyl-CoA. (S)-3-Hydroxytetradecanoyl-CoA <=> trans-Tetradec-2-enoyl-CoA + H2O (R04740, EC 4.2.1.17). Catalysed by enoyl-CoA hydratase: fadB1x; 3-hydroxyacyl-CoA dehydrogenase / enoyl-CoA hydratase / 3-hydroxybutyryl-CoA epimerase: PFL_1836; 3-hydroxyacyl-CoA dehydrogenase / enoyl-CoA hydratase / 3-hydroxybutyryl-CoA epimerase / enoyl-CoA isomerase: fadB.
7. (S)-3-Hydroxytetradecanoyl-CoA <=> 3-Oxotetradecanoyl-CoA. (S)-3-Hydroxytetradecanoyl-CoA + NAD+ <=> 3-Oxotetradecanoyl-CoA + NADH (R04739, EC 1.1.1.35). Catalysed by 3-hydroxyacyl-CoA dehydrogenase / enoyl-CoA hydratase / 3-hydroxybutyryl-CoA epimerase: PFL_1836; 3-hydroxyacyl-CoA dehydrogenase / enoyl-CoA hydratase / 3-hydroxybutyryl-CoA epimerase / enoyl-CoA isomerase: fadB; 3-hydroxyacyl-CoA dehydrogenase: PFL_1479.
8. 3-Oxotetradecanoyl-CoA <=> Lauroyl-CoA + Acetyl-CoA. Lauroyl-CoA + Acetyl-CoA <=> CoA + 3-Oxotetradecanoyl-CoA (R03858, EC 2.3.1.16). Catalysed by acetyl-CoA acyltransferase: PFL_1478, fadA, PFL_4330.
9. Lauroyl-CoA => 2-trans-Dodecenoyl-CoA. Lauroyl-CoA + FAD <=> 2-trans-Dodecenoyl-CoA + FADH2 (R03857, EC 1.3.8.7, 1.3.8.8, 1.3.99.-). Catalysed by acyl-CoA dehydrogenase: PFL_1908, PFL_2648, acdA_1, PFL_3931; long-chain-acyl-CoA dehydrogenase: PFL_5084; acyl-CoA dehydrogenase: fadE.
10. 2-trans-Dodecenoyl-CoA <=> (S)-3-Hydroxydodecanoyl-CoA. (S)-3-Hydroxydodecanoyl-CoA <=> 2-trans-Dodecenoyl-CoA + H2O (R04170, EC 4.2.1.17). Catalysed by enoyl-CoA hydratase: fadB1x; 3-hydroxyacyl-CoA dehydrogenase / enoyl-CoA hydratase / 3-hydroxybutyryl-CoA epimerase: PFL_1836; 3-hydroxyacyl-CoA dehydrogenase / enoyl-CoA hydratase / 3-hydroxybutyryl-CoA epimerase / enoyl-CoA isomerase: fadB.
11. (S)-3-Hydroxydodecanoyl-CoA <=> 3-Oxododecanoyl-CoA. (S)-3-Hydroxydodecanoyl-CoA + NAD+ <=> 3-Oxododecanoyl-CoA + NADH + H+ (R04741, EC 1.1.1.35). Catalysed by 3-hydroxyacyl-CoA dehydrogenase / enoyl-CoA hydratase / 3-hydroxybutyryl-CoA epimerase: PFL_1836; 3-hydroxyacyl-CoA dehydrogenase / enoyl-CoA hydratase / 3-hydroxybutyryl-CoA epimerase / enoyl-CoA isomerase: fadB; 3-hydroxyacyl-CoA dehydrogenase: PFL_1479.
12. 3-Oxododecanoyl-CoA <=> Decanoyl-CoA + Acetyl-CoA. Decanoyl-CoA + Acetyl-CoA <=> CoA + 3-Oxododecanoyl-CoA (R04742, EC 2.3.1.16). Catalysed by acetyl-CoA acyltransferase: PFL_1478, fadA, PFL_4330.
13. Decanoyl-CoA => trans-Dec-2-enoyl-CoA. Decanoyl-CoA + FAD <=> trans-Dec-2-enoyl-CoA + FADH2 (R04754, EC 1.3.8.7, 1.3.8.8, 1.3.99.-). Catalysed by acyl-CoA dehydrogenase: PFL_1908, PFL_2648, acdA_1, PFL_3931; long-chain-acyl-CoA dehydrogenase: PFL_5084; acyl-CoA dehydrogenase: fadE.
14. trans-Dec-2-enoyl-CoA <=> (S)-Hydroxydecanoyl-CoA. (S)-Hydroxydecanoyl-CoA <=> trans-Dec-2-enoyl-CoA + H2O (R04744, EC 4.2.1.17). Catalysed by enoyl-CoA hydratase: fadB1x; 3-hydroxyacyl-CoA dehydrogenase / enoyl-CoA hydratase / 3-hydroxybutyryl-CoA epimerase: PFL_1836; 3-hydroxyacyl-CoA dehydrogenase / enoyl-CoA hydratase / 3-hydroxybutyryl-CoA epimerase / enoyl-CoA isomerase: fadB.
15. (S)-Hydroxydecanoyl-CoA <=> 3-Oxodecanoyl-CoA. (S)-Hydroxydecanoyl-CoA + NAD+ <=> 3-Oxodecanoyl-CoA + NADH + H+ (R04743, EC 1.1.1.35). Catalysed by 3-hydroxyacyl-CoA dehydrogenase: PFL_1479.
16. 3-Oxodecanoyl-CoA <=> Octanoyl-CoA + Acetyl-CoA. Octanoyl-CoA + Acetyl-CoA <=> CoA + 3-Oxodecanoyl-CoA (R03778, EC 2.3.1.16). Catalysed by acetyl-CoA acyltransferase: PFL_1478, fadA, PFL_4330.
17. Octanoyl-CoA => trans-Oct-2-enoyl-CoA. Octanoyl-CoA + FAD <=> trans-Oct-2-enoyl-CoA + FADH2 (R03777, EC 1.3.8.7, 1.3.8.8, 1.3.99.-). Catalysed by acyl-CoA dehydrogenase: PFL_1908, PFL_2648, acdA_1, PFL_3931; long-chain-acyl-CoA dehydrogenase: PFL_5084; acyl-CoA dehydrogenase: fadE.
18. trans-Oct-2-enoyl-CoA <=> (S)-3-Hydroxyoctanoyl-CoA. (S)-3-Hydroxyoctanoyl-CoA <=> trans-Oct-2-enoyl-CoA + H2O (R04746, EC 4.2.1.17). Catalysed by enoyl-CoA hydratase: fadB1x; 3-hydroxyacyl-CoA dehydrogenase / enoyl-CoA hydratase / 3-hydroxybutyryl-CoA epimerase: PFL_1836; 3-hydroxyacyl-CoA dehydrogenase / enoyl-CoA hydratase / 3-hydroxybutyryl-CoA epimerase / enoyl-CoA isomerase: fadB.
19. (S)-3-Hydroxyoctanoyl-CoA <=> 3-Oxooctanoyl-CoA. (S)-3-Hydroxyoctanoyl-CoA + NAD+ <=> 3-Oxooctanoyl-CoA + NADH + H+ (R04745, EC 1.1.1.35). Catalysed by 3-hydroxyacyl-CoA dehydrogenase / enoyl-CoA hydratase / 3-hydroxybutyryl-CoA epimerase: PFL_1836; 3-hydroxyacyl-CoA dehydrogenase / enoyl-CoA hydratase / 3-hydroxybutyryl-CoA epimerase / enoyl-CoA isomerase: fadB; 3-hydroxyacyl-CoA dehydrogenase: PFL_1479.
20. 3-Oxooctanoyl-CoA <=> Hexanoyl-CoA + Acetyl-CoA. Hexanoyl-CoA + Acetyl-CoA <=> CoA + 3-Oxooctanoyl-CoA (R04747, EC 2.3.1.16). Catalysed by acetyl-CoA acyltransferase: PFL_1478, fadA, PFL_4330.
21. Hexanoyl-CoA => trans-Hex-2-enoyl-CoA. Hexanoyl-CoA + FAD <=> trans-Hex-2-enoyl-CoA + FADH2 (R04751, EC 1.3.8.1, 1.3.8.7, 1.3.8.8, 1.3.99.-). Catalysed by butyryl-CoA dehydrogenase: acdA_2 (PFL_3065); acyl-CoA dehydrogenase: PFL_1908, PFL_2648, acdA_1, PFL_3931; long-chain-acyl-CoA dehydrogenase: PFL_5084; acyl-CoA dehydrogenase: fadE.
22. trans-Hex-2-enoyl-CoA <=> (S)-Hydroxyhexanoyl-CoA. (S)-Hydroxyhexanoyl-CoA <=> trans-Hex-2-enoyl-CoA + H2O (R04749, EC 4.2.1.17). Catalysed by enoyl-CoA hydratase: fadB1x; 3-hydroxyacyl-CoA dehydrogenase / enoyl-CoA hydratase / 3-hydroxybutyryl-CoA epimerase: PFL_1836; 3-hydroxyacyl-CoA dehydrogenase / enoyl-CoA hydratase / 3-hydroxybutyryl-CoA epimerase / enoyl-CoA isomerase: fadB.
23. (S)-Hydroxyhexanoyl-CoA <=> 3-Oxohexanoyl-CoA. (S)-Hydroxyhexanoyl-CoA + NAD+ <=> 3-Oxohexanoyl-CoA + NADH + H+ (R04748, EC 1.1.1.35). Catalysed by 3-hydroxyacyl-CoA dehydrogenase / enoyl-CoA hydratase / 3-hydroxybutyryl-CoA epimerase: PFL_1836; 3-hydroxyacyl-CoA dehydrogenase / enoyl-CoA hydratase / 3-hydroxybutyryl-CoA epimerase / enoyl-CoA isomerase: fadB; 3-hydroxyacyl-CoA dehydrogenase: PFL_1479.
24. 3-Oxohexanoyl-CoA <=> Butanoyl-CoA + Acetyl-CoA. Acetyl-CoA + Butanoyl-CoA <=> CoA + 3-Oxohexanoyl-CoA (R01177, EC 2.3.1.16, 2.3.1.9). Catalysed by acetyl-CoA C-acetyltransferase: PFL_0706, PFL_1478, PFL_1835, PFL_2321, PFL_2942, PFL_3066, PFL_3644, PFL_5283; acetyl-CoA acyltransferase: PFL_1478, fadA, PFL_4330.
25. Butanoyl-CoA => Crotonoyl-CoA. Butanoyl-CoA + FAD <=> FADH2 + Crotonoyl-CoA (R01175, EC 1.3.8.1, 1.3.8.7, 1.3.99.-). Catalysed by butyryl-CoA dehydrogenase: acdA_2; acyl-CoA dehydrogenase: PFL_1908, PFL_2648, acdA_1, PFL_3931; acyl-CoA dehydrogenase: fadE.
26. Crotonoyl-CoA <=> (S)-3-Hydroxybutanoyl-CoA. (S)-3-Hydroxybutanoyl-CoA <=> Crotonoyl-CoA + H2O (R03026, EC 4.2.1.17). Catalysed by enoyl-CoA hydratase: fadB1x; 3-hydroxyacyl-CoA dehydrogenase / enoyl-CoA hydratase / 3-hydroxybutyryl-CoA epimerase: PFL_1836; 3-hydroxyacyl-CoA dehydrogenase / enoyl-CoA hydratase / 3-hydroxybutyryl-CoA epimerase / enoyl-CoA isomerase: fadB.
27. (S)-3-Hydroxybutanoyl-CoA <=> Acetoacetyl-CoA. (S)-3-Hydroxybutanoyl-CoA + NAD+ <=> Acetoacetyl-CoA + NADH + H+ (R01975, EC 1.1.1.35). Catalysed by 3-hydroxyacyl-CoA dehydrogenase / enoyl-CoA hydratase / 3-hydroxybutyryl-CoA epimerase: PFL_1836; 3-hydroxyacyl-CoA dehydrogenase / enoyl-CoA hydratase / 3-hydroxybutyryl-CoA epimerase / enoyl-CoA isomerase: fadB; 3-hydroxyacyl-CoA dehydrogenase: PFL_1479.
28. Acetoacetyl-CoA <=> Acetyl-CoA. 2 Acetyl-CoA <=> CoA + Acetoacetyl-CoA (R00238, EC 2.3.1.16, 2.3.1.9). Catalysed by acetyl-CoA C-acetyltransferase: PFL_0706, PFL_1478, PFL_1835, PFL_2321, PFL_2942, PFL_3066, PFL_3644, PFL_5283; acetyl-CoA acyltransferase: PFL_1478, fadA, PFL_4330.

Further reactions
- Hexadecanoic acid <=> Palmitoyl-CoA. ATP + Hexadecanoic acid + CoA <=> AMP + Palmitoyl-CoA + Diphosphate (R01280, EC 6.2.1.3). Catalysed by long-chain-fatty-acid---CoA ligase: PFL_1744, fadD_1 (PFL_2943), PFL_3028, fadD_2 (PFL_4598), fadD_3 (PFL_4599).
- (S)-3-Hydroxybutanoyl-CoA <=> (R)-3-Hydroxybutanoyl-CoA (R03276, EC 5.1.2.3). Catalysed by 3-hydroxyacyl-CoA dehydrogenase / enoyl-CoA hydratase / 3-hydroxybutyryl-CoA epimerase: PFL_1836; 3-hydroxyacyl-CoA dehydrogenase / enoyl-CoA hydratase / 3-hydroxybutyryl-CoA epimerase / enoyl-CoA isomerase: fadB.
- Glutaryl-CoA => Crotonoyl-CoA. Glutaryl-CoA + FAD <=> FADH2 + Crotonoyl-CoA + CO2 (R02487, EC 1.3.8.6). Catalysed by glutaryl-CoA dehydrogenase: gcdH (PFL_0117).
- cis,cis-3,6-Dodecadienoyl-CoA <=> trans,cis-Lauro-2,6-dienoyl-CoA (R04756, EC 5.3.3.8). Catalysed by 3-hydroxyacyl-CoA dehydrogenase / enoyl-CoA hydratase / 3-hydroxybutyryl-CoA epimerase / enoyl-CoA isomerase: fadB.
- Primary alcohol <=> Aldehyde. Primary alcohol + NAD+ <=> Aldehyde + NADH + H+ (R00623, EC 1.1.1.1). Catalysed by S-(hydroxymethyl)glutathione dehydrogenase / alcohol dehydrogenase: PFL_1200; alcohol dehydrogenase: adhB (PFL_1399).
- Aldehyde <=> Fatty acid. Aldehyde + NAD+ + H2O <=> Fatty acid + NADH + H+ (R00631, EC 1.2.1.3). Catalysed by aldehyde dehydrogenase (NAD+): xylC (PFL_3475), PFL_3648.
- Fatty acid => omega-Hydroxy fatty acid. Fatty acid + Oxygen + 2 Reduced rubredoxin + 2 H+ <=> omega-Hydroxy fatty acid + 2 Oxidized rubredoxin + H2O (R01347, EC 1.14.15.3). Catalysed by alkane 1-monooxygenase: alkB (PFL_2935).
- Oxidized rubredoxin => Reduced rubredoxin. 2 Reduced rubredoxin + NAD+ + H+ <=> 2 Oxidized rubredoxin + NADH (R02000, EC 1.18.1.1). Catalysed by rubredoxin---NAD+ reductase: rubB (PFL_6103).
- Reduced rubredoxin + Alkane => Primary alcohol + Oxidized rubredoxin. Alkane + 2 Reduced rubredoxin + Oxygen + 2 H+ <=> 2 Oxidized rubredoxin + Primary alcohol + H2O (R02281, EC 1.14.15.3). Catalysed by alkane 1-monooxygenase: alkB.

Compounds on the reference map, across all species
CoA; Acetyl-CoA; Aldehyde; Butanoyl-CoA; Palmitoyl-CoA; Fatty acid; Primary alcohol; Acyl-carrier protein; Hexadecanoic acid; Acetoacetyl-CoA; Reduced rubredoxin; Oxidized rubredoxin; Glutarate; Hexadecanal; Glutaryl-CoA; Long-chain fatty acid; 1-Hexadecanol; Crotonoyl-CoA; (S)-3-Hydroxybutanoyl-CoA; Alkane; Lauroyl-CoA; Octanoyl-CoA; Tetradecanoyl-CoA; L-Palmitoylcarnitine; 2-trans-Dodecenoyl-CoA; omega-Hydroxy fatty acid; (R)-3-Hydroxybutanoyl-CoA; alpha-Hydroxy fatty acid; (S)-3-Hydroxyhexadecanoyl-CoA; 3-Oxopalmitoyl-CoA; (S)-3-Hydroxytetradecanoyl-CoA; 3-Oxotetradecanoyl-CoA; (S)-3-Hydroxydodecanoyl-CoA; 3-Oxododecanoyl-CoA; (S)-Hydroxydecanoyl-CoA; 3-Oxodecanoyl-CoA; (S)-3-Hydroxyoctanoyl-CoA; 3-Oxooctanoyl-CoA; (S)-Hydroxyhexanoyl-CoA; 3-Oxohexanoyl-CoA; Hexanoyl-CoA; trans-Hex-2-enoyl-CoA; trans-Hexadec-2-enoyl-CoA; trans-Tetradec-2-enoyl-CoA; Decanoyl-CoA; trans-Dec-2-enoyl-CoA; trans-Oct-2-enoyl-CoA; trans,cis-Lauro-2,6-dienoyl-CoA; cis,cis-3,6-Dodecadienoyl-CoA; Long-chain acyl-[acyl-carrier protein]

Modules complete in this genome
- beta-Oxidation, acyl-CoA synthesis (M00086)
- beta-Oxidation (M00087)

Related pathways
- Citrate cycle (TCA cycle); Fatty acid biosynthesis; Glycerolipid metabolism; Glyoxylate and dicarboxylate metabolism; Butanoate metabolism
